7,8-dihydroneopterin triphosphate biosynthesis in Aquimarina algiphila

Class: Cofactor biosynthesis. Proteins placed by automatic annotation (unreviewed entries).

Sub-pathway: 7,8-dihydroneopterin triphosphate from GTP
Step 1 of 1: GTP cyclohydrolase I (EC 3.5.4.16). Genes: folE (FOF46_28060, A0A554VBI2), folE (FOF46_27380, A0A554VBV1), folE (FOF46_25590, A0A554VCZ5), folE (FOF46_13685, A0A554VJL4)
  GTP + H2O = 7,8-dihydroneopterin 3'-triphosphate + formate + H(+) [RHEA:17473]
